Glycerophospholipid metabolism in Paenibacillus psychroresistens

Class: Membrane lipid metabolism. Proteins placed by automatic annotation (unreviewed entries).

Member: glycerol-3-phosphate dehydrogenase [NAD(P)(+)] (EC 1.1.1.94); glycerol-3-phosphate dehydrogenase (NAD(+)) (EC 1.1.1.8). Genes: gpsA (EHS13_19410, A0A6B8RNK1)
  sn-glycerol 3-phosphate + NAD(+) = dihydroxyacetone phosphate + NADH + H(+) [RHEA:11092]
  sn-glycerol 3-phosphate + NADP(+) = dihydroxyacetone phosphate + NADPH + H(+) [RHEA:11096]
Member: heptaprenylglyceryl phosphate synthase (EC 2.5.1.n9). Genes: pcrB (EHS13_00925, A0A6B8RDL8)
  sn-glycerol 1-phosphate + all-trans-heptaprenyl diphosphate = 3-heptaprenyl-sn-glycero-1-phosphate + diphosphate [RHEA:33495]
